A KEGG organism pathway
Organism: Pestalotiopsis fici (Eukaryotes > Fungi > Ascomycetes > Sordariomycetes)
Derived from the reference map by orthology, which does not show that the pathway is active here.

Reactions
  O-1-Alk-1-enyl-2-acyl-sn-glycero-3-phosphoethanolamine => 1-(1-Alkenyl)-sn-glycero-3-phosphoethanolamine. O-1-Alk-1-enyl-2-acyl-sn-glycero-3-phosphoethanolamine + H2O <=> 1-(1-Alkenyl)-sn-glycero-3-phosphoethanolamine + Carboxylate (R07379, EC 3.1.1.4). Catalysed by TAG lipase / steryl ester hydrolase / phospholipase A2 / LPA acyltransferase: PFICI_15151; cytosolic phospholipase A2: PFICI_04969.
  O-1-Alk-1-enyl-2-acyl-sn-glycero-3-phosphoethanolamine <=> 1-Alkenyl-2-acylglycerol. O-1-Alk-1-enyl-2-acyl-sn-glycero-3-phosphoethanolamine + CMP <=> 1-Alkenyl-2-acylglycerol + CDP-ethanolamine (R07384, EC 2.7.8.1). Catalysed by ethanolaminephosphotransferase: PFICI_02885, PFICI_06978.
  O-1-Alk-1-enyl-2-acyl-sn-glycero-3-phosphoethanolamine => 2-Acyl-1-(1-alkenyl)-sn-glycero-3-phosphate. O-1-Alk-1-enyl-2-acyl-sn-glycero-3-phosphoethanolamine + H2O <=> 2-Acyl-1-(1-alkenyl)-sn-glycero-3-phosphate + Ethanolamine (R07385, EC 3.1.4.4). Catalysed by phospholipase D1/2: PFICI_04837, PFICI_06330, PFICI_14574.
  2-Acetyl-1-alkyl-sn-glycero-3-phosphocholine => 1-Organyl-2-lyso-sn-glycero-3-phosphocholine. 2-Acetyl-1-alkyl-sn-glycero-3-phosphocholine + H2O <=> 1-Organyl-2-lyso-sn-glycero-3-phosphocholine + Acetate (R04452, EC 3.1.1.47). Catalysed by platelet-activating factor acetylhydrolase: PFICI_09595, PFICI_09747, PFICI_13696; platelet-activating factor acetylhydrolase IB subunit alpha: PFICI_08375.
  1-Organyl-2-lyso-sn-glycero-3-phosphocholine => 2-Acetyl-1-alkyl-sn-glycero-3-phosphocholine. Acetyl-CoA + 1-Organyl-2-lyso-sn-glycero-3-phosphocholine <=> CoA + 2-Acetyl-1-alkyl-sn-glycero-3-phosphocholine (R03437, EC 2.3.1.67). Catalysed by lysophospholipid acyltransferase: PFICI_12626.
  1-Radyl-2-acyl-sn-glycero-3-phosphocholine => 1-Organyl-2-lyso-sn-glycero-3-phosphocholine. 1-Radyl-2-acyl-sn-glycero-3-phosphocholine + H2O <=> 1-Organyl-2-lyso-sn-glycero-3-phosphocholine + Carboxylate (R07387, EC 3.1.1.4). Catalysed by TAG lipase / steryl ester hydrolase / phospholipase A2 / LPA acyltransferase: PFICI_15151; cytosolic phospholipase A2: PFICI_04969.
  1-Alkyl-2-acylglycerol => 1-Alkyl-2-acylglycerophosphoethanolamine. CDP-ethanolamine + 1-Alkyl-2-acylglycerol <=> CMP + 1-Alkyl-2-acylglycerophosphoethanolamine (R06364, EC 2.7.8.1). Catalysed by ethanolaminephosphotransferase: PFICI_02885, PFICI_06978.
  O-Alkylglycerone phosphate => 1-Alkyl-sn-glycero-3-phosphate. 1-Alkyl-sn-glycero-3-phosphate + NADP+ <=> O-Alkylglycerone phosphate + NADPH + H+ (R04360, EC 1.1.1.101). Catalysed by 1-acylglycerone phosphate reductase: PFICI_00304, PFICI_00769, PFICI_01167, PFICI_03852, PFICI_04590, PFICI_07950, PFICI_08673.

The pathway described above: Ether lipid metabolism - Pestalotiopsis fici
KEGG pathway pfy00565
Class: Metabolism > Lipid metabolism
